One subsystem of Mouse-GEM, a genome-scale metabolic model of Mus musculus, version 2.1.0: 16 reactions and 18 genes.

1. 3-hydroxyisobutyryl-CoA hydrolase, EC 3.1.2.4
   3-hydroxypropionyl-CoA + H2O -> CoA + H+ + hydracrylate  (cytosol)
   Genes: Hibch
   Evidence: PMID 8824301

2. Beta-Aminopropion Aldehyde:NAD+ Oxidoreductase, Mitochondrial, EC 1.2.1.88
   3-amino-propanal + H2O + NAD+ -> beta-alanine + 2 H+ + NADH  (mitochondria)
   Genes: Aldh2 or Aldh1b1

3. beta-alanine:2-oxoglutarate aminotransferase, EC 2.6.1.55, 2.6.1.19
   3-oxopropanoate + glutamate <-> AKG + beta-alanine  (mitochondria)
   Genes: Abat
   Evidence: PMID 10447691, 23842, 3113494, 3132542, 4154214, 4719123, 7851425

4. propenoyl-CoA hydrolase, peroxisomal, EC 4.2.1.17
   acrylyl-CoA + H2O -> 3-hydroxypropionyl-CoA  (peroxisome)
   Genes: Ehhadh
   Evidence: PMID 8188243

5. spermidine:oxygen oxidoreductase (spermidine-forming), EC 1.5.3.17
   H2O + O2 + spermine -> 3-amino-propanal + H2O2 + spermidine  (cytosol)
   Genes: Smox

6. aldehyde dehydrogenase (NAD(+)) (3-amino-propanal), EC 1.2.1.3
   3-amino-propanal + H2O + NADP+ -> beta-alanine + 2 H+ + NADPH  (cytosol)
   Genes: Aldh3a2 or Aldh2 or Aldh1b1 or Aldh9a1 or Aldh7a1

7. L-histidine:beta-alanine ligase (ADP-forming), EC 6.3.2.11
   ATP + beta-alanine + histidine -> AMP + carnosine + H+ + PPi  (cytosol)
   Genes: Carns1
   Evidence: PMID 448355, 487087

8. Nalpha-(beta-alanyl)-L-histidine hydrolase, EC 3.4.13.18, 3.4.13.20
   carnosine + H2O -> beta-alanine + histidine  (cytosol)
   Genes: Cndp2 or Cndp1
   Evidence: PMID 2334521, 4026801

9. aldehyde dehydrogenase (NAD(+)) (3-amino-propanal), EC 1.2.1.3
   3-amino-propanal + H2O + NAD+ -> beta-alanine + 2 H+ + NADH  (cytosol)
   Genes: Aldh3a2 or Aldh2 or Aldh1b1 or Aldh9a1 or Aldh7a1

10. spermidine:(acceptor) oxidoreductase
   H2O + O2 + spermidine -> 1,3-diaminopropane + 4-aminobutanal + H2O2  (cytosol)

11. primary-amine oxidase (1,3-diaminopropane), EC 1.4.3.21, 1.4.3.22
   1,3-diaminopropane + H2O + O2 -> 3-amino-propanal + H+ + H2O2 + NH3  (cytosol)
   Genes: Aoc1 or Aoc3 or Aoc2
   Evidence: PMID 15035803, 8920635, 9653080

12. 4-aminobutanal:NAD+ 1-oxidoreductase, EC 1.2.1.19
   4-aminobutanal + H2O + NAD+ -> 4-aminobutyrate + 2 H+ + NADH  (cytosol)
   Genes: Aldh9a1

13. L-aspartate 1-carboxy-lyase (beta-alanine-forming), EC 4.1.1.11, 4.1.1.15
   aspartate + H+ -> beta-alanine + CO2  (cytosol)
   Genes: Gad2
   Evidence: PMID 10411630, 12887686, 1516767, 2878977, 6387051, 6707648

14. 3-ureidopropanoate amidohydrolase, EC 3.5.1.6
   3-ureidopropionate + H+ + H2O -> beta-alanine + CO2 + NH3  (cytosol)
   Genes: Upb1
   Evidence: PMID 10542323, 15638804, 3678231

15. 4-aminobutanal:NAD+ 1-oxidoreductase, EC 1.2.1.3, 1.2.1.19
   4-aminobutanal + H2O + NAD+ -> 4-aminobutyrate + 2 H+ + NADH  (mitochondria)
   Genes: Aldh3a2 or Aldh2 or Aldh1b1 or Aldh9a1 or Aldh7a1
   Evidence: PMID 2925663, 8155713, 8269919, 8786138, 9417993

16. 3-Hydroxypropionyl-CoA hydro-lyase, EC 4.2.1.17
   acrylyl-CoA + H2O <-> 3-hydroxypropionyl-CoA  (mitochondria)
   Genes: Echs1
   Evidence: PMID 10671535

Subsystem: Beta-alanine metabolism